A KEGG organism pathway
Organism: Rhizobium bangladeshense (Prokaryotes > Bacteria > Alphaproteobacteria > Rhizobium)
Derived from the reference map by orthology, which does not show that the pathway is active here.
Only part of this genome's gene assignments is listed here.

## Reaction sequence 1
Step 1: Pantothenate => D-4'-Phosphopantothenate. ATP + Pantothenate <=> ADP + D-4'-Phosphopantothenate (R03018, EC 2.7.1.33). Catalysed by type I pantothenate kinase: J2J98_00200.
Step 2: D-4'-Phosphopantothenate => (R)-4'-Phosphopantothenoyl-L-cysteine. CTP + D-4'-Phosphopantothenate + L-Cysteine <=> CMP + Diphosphate + (R)-4'-Phosphopantothenoyl-L-cysteine (R04231, EC 6.3.2.5). Catalysed by phosphopantothenoylcysteine decarboxylase / phosphopantothenate---cysteine ligase: coaBC (J2J98_01690).
Step 3: (R)-4'-Phosphopantothenoyl-L-cysteine => Pantetheine 4'-phosphate. (R)-4'-Phosphopantothenoyl-L-cysteine <=> Pantetheine 4'-phosphate + CO2 (R03269, EC 4.1.1.36). Catalysed by phosphopantothenoylcysteine decarboxylase / phosphopantothenate---cysteine ligase: coaBC.
Step 4: Pantetheine 4'-phosphate <=> Dephospho-CoA. ATP + Pantetheine 4'-phosphate <=> Diphosphate + Dephospho-CoA (R03035, EC 2.7.7.3). Catalysed by pantetheine-phosphate adenylyltransferase: coaD (J2J98_10590).
Step 5: Dephospho-CoA => CoA. ATP + Dephospho-CoA <=> ADP + CoA (R00130, EC 2.7.1.24). Catalysed by dephospho-CoA kinase: J2J98_00025.

## Reaction sequence 2
Step 1: Uracil <=> 5,6-Dihydrouracil. 5,6-Dihydrouracil + NAD+ <=> Uracil + NADH + H+ (R00977, EC 1.3.1.1). Catalysed by dihydropyrimidine dehydrogenase (NAD+) subunit PreT: J2J98_16550; dihydropyrimidine dehydrogenase (NAD+) subunit PreA: preA (J2J98_16555).
Step 2: 5,6-Dihydrouracil => 3-Ureidopropionate. 5,6-Dihydrouracil + H2O <=> 3-Ureidopropionate (R02269, EC 3.5.2.2). Catalysed by dihydropyrimidinase: hydA (J2J98_16630).
Step 3: 3-Ureidopropionate => beta-Alanine. 3-Ureidopropionate + H2O <=> beta-Alanine + CO2 + Ammonia (R00905, EC 3.5.1.6). Catalysed by beta-ureidopropionase / N-carbamoyl-L-amino-acid hydrolase: J2J98_01725, J2J98_16625.
Step 4: New starting compound: Thymine => (R)-5,6-Dihydrothymine. (R)-5,6-Dihydrothymine + NAD+ <=> Thymine + NADH + H+ (R11026, EC 1.3.1.1). Catalysed by dihydropyrimidine dehydrogenase (NAD+) subunit PreT: J2J98_16550; dihydropyrimidine dehydrogenase (NAD+) subunit PreA: preA.
Step 5: (R)-5,6-Dihydrothymine => (R)-3-Ureidoisobutyrate. (R)-5,6-Dihydrothymine + H2O <=> (R)-3-Ureidoisobutyrate (R03055, EC 3.5.2.2). Catalysed by dihydropyrimidinase: hydA.
Step 6: (R)-3-Ureidoisobutyrate => (R)-3-Amino-2-methylpropanoate. (R)-3-Ureidoisobutyrate + H2O <=> (R)-3-Amino-2-methylpropanoate + CO2 + Ammonia (R04666, EC 3.5.1.6). Catalysed by beta-ureidopropionase / N-carbamoyl-L-amino-acid hydrolase: J2J98_01725, J2J98_16625.

## Reaction sequence 3 (genes listed for only part of it)
Step 1: L-Valine <=> 3-Methyl-2-oxobutanoic acid. L-Valine + 2-Oxoglutarate <=> 3-Methyl-2-oxobutanoic acid + L-Glutamate (R01214, EC 2.6.1.42). Catalysed by branched-chain amino acid aminotransferase: J2J98_05980, J2J98_15180.
Step 2: 3-Methyl-2-oxobutanoic acid => 2-Dehydropantoate. 5,10-Methylenetetrahydrofolate + 3-Methyl-2-oxobutanoic acid + H2O <=> Tetrahydrofolate + 2-Dehydropantoate (R01226, EC 2.1.2.11). Catalysed by 3-methyl-2-oxobutanoate hydroxymethyltransferase: panB (J2J98_22210), J2J98_26000.
Step 3: 2-Dehydropantoate <=> (R)-Pantoate. (R)-Pantoate + NADP+ <=> 2-Dehydropantoate + NADPH + H+ (R02472, EC 1.1.1.169). Catalysed by 2-dehydropantoate 2-reductase: J2J98_08520.
Step 4: New starting compound: L-Aspartate => beta-Alanine. Reaction R00489.
Step 5: (R)-Pantoate + beta-Alanine => Pantothenate. ATP + (R)-Pantoate + beta-Alanine <=> AMP + Diphosphate + Pantothenate (R02473, EC 6.3.2.1). Catalysed by pantoate--beta-alanine ligase: J2J98_22215.

## Further reactions
3-Aminopropanal => beta-Alanine. 3-Aminopropanal + NAD+ + H2O <=> beta-Alanine + NADH + H+ (R00904, EC 1.2.1.3). Catalysed by aldehyde dehydrogenase (NAD+): J2J98_08845, J2J98_23265.
Pantetheine 4'-phosphate <=> Dephospho-CoA. Dephospho-CoA + H2O <=> Pantetheine 4'-phosphate + AMP (R03036, EC 3.6.1.9). Catalysed by nucleoside triphosphate diphosphatase: mazG (J2J98_10115).
CoA + Apo-[acyl-carrier protein] => Acyl-carrier protein + Adenosine 3',5'-bisphosphate. CoA + Apo-[acyl-carrier protein] <=> Adenosine 3',5'-bisphosphate + Acyl-carrier protein (R01625, EC 2.7.8.7). Catalysed by holo-[acyl-carrier protein] synthase: J2J98_06940.
Pyruvate => (S)-2-Acetolactate. (S)-2-Acetolactate + CO2 <=> 2 Pyruvate (R00226, EC 2.2.1.6). Catalysed by acetolactate synthase I/II/III large subunit: J2J98_14050, J2J98_14520, J2J98_23535; acetolactate synthase I/III small subunit: ilvN (J2J98_14045).
(S)-2-Acetolactate => (R)-2,3-Dihydroxy-3-methylbutanoate. (R)-2,3-Dihydroxy-3-methylbutanoate + NADP+ <=> (S)-2-Acetolactate + NADPH + H+ (R04439, EC 1.1.1.86). Catalysed by ketol-acid reductoisomerase: ilvC (J2J98_13815).
(R)-2,3-Dihydroxy-3-methylbutanoate => 3-Methyl-2-oxobutanoic acid. (R)-2,3-Dihydroxy-3-methylbutanoate <=> 3-Methyl-2-oxobutanoic acid + H2O (R04441, EC 4.2.1.9). Catalysed by dihydroxy-acid dehydratase: ilvD (J2J98_08485).
Pantetheine => Pantetheine 4'-phosphate. ATP + Pantetheine <=> ADP + Pantetheine 4'-phosphate (R02971, EC 2.7.1.33). Catalysed by type I pantothenate kinase: J2J98_00200.
N-((R)-Pantothenoyl)-L-cysteine => (R)-4'-Phosphopantothenoyl-L-cysteine. ATP + N-((R)-Pantothenoyl)-L-cysteine <=> ADP + (R)-4'-Phosphopantothenoyl-L-cysteine (R04391, EC 2.7.1.33). Catalysed by type I pantothenate kinase: J2J98_00200.

This pathway is Pantothenate and CoA biosynthesis - Rhizobium bangladeshense.
KEGG pathway rban00770
Class: Metabolism > Metabolism of cofactors and vitamins

## Modules complete in this genome
Valine/isoleucine biosynthesis, pyruvate => valine / 2-oxobutanoate => isoleucine (M00019)
Pyrimidine degradation, uracil => beta-alanine, thymine => 3-aminoisobutanoate (M00046)
Coenzyme A biosynthesis, pantothenate => CoA (M00120)
